Organism: Thermococcus radiotolerans. Proteins placed by automatic annotation (unreviewed entries).

Sub-pathway: UDP-N-acetyl-alpha-D-glucosamine from N-acetyl-alpha-D-glucosamine 1-phosphate
Step 1 of 1: UDP-N-acetylglucosamine diphosphorylase (EC 2.7.7.23); glucosamine-1-phosphate N-acetyltransferase (EC 2.3.1.157). Genes: A3L10_04085 (A0A2Z2MWT8)
  N-acetyl-alpha-D-glucosamine 1-phosphate + UTP + H(+) = UDP-N-acetyl-alpha-D-glucosamine + diphosphate [RHEA:13509]
  alpha-D-glucosamine 1-phosphate + acetyl-CoA = N-acetyl-alpha-D-glucosamine 1-phosphate + CoA + H(+) [RHEA:13725]

Pathway: UDP-N-acetyl-alpha-D-glucosamine biosynthesis (nucleotide-sugar biosynthesis) in Thermococcus radiotolerans.
